A KEGG organism pathway
Organism: Rufibacter sp. DG15C (Prokaryotes > Bacteria > Bacteroidota > Rufibacter)
The steps and any description are KEGG's general ones. This genome's genes are matched to them by orthology.

Reactions
- Homogentisate => 4-Maleylacetoacetate. Homogentisate + Oxygen <=> 4-Maleylacetoacetate (R02519, EC 1.13.11.5). Catalysed by homogentisate 1,2-dioxygenase: TH61_08180.
- 4-Fumarylacetoacetate => Fumarate + Acetoacetate. Acetoacetate + Fumarate <=> 4-Fumarylacetoacetate + H2O (R01364, EC 3.7.1.2). Catalysed by fumarylacetoacetase: TH61_10550.
- Acrylamide => Acrylic acid. Acrylic acid + Ammonia <=> Acrylamide + H2O (R05551, EC 3.5.1.4). Catalysed by amidase: TH61_12565.
- 3-Vinylcatechol => 2-Hydroxy-6-oxoocta-2,4,7-trienoate. 3-Vinylcatechol + Oxygen <=> 2-Hydroxy-6-oxoocta-2,4,7-trienoate (R05404, EC 1.13.11.2). Catalysed by catechol 2,3-dioxygenase: TH61_07550.
- 2-Phenylacetamide => Phenylacetic acid. 2-Phenylacetamide + H2O <=> Phenylacetic acid + Ammonia (R02540, EC 3.5.1.4). Catalysed by amidase: TH61_12565.

Name of this pathway: Styrene degradation - Rufibacter sp. DG15C
KEGG pathway rud00643
Class: Metabolism > Xenobiotics biodegradation and metabolism
